# RNA processing > RNA 5'-end capping > CBP80-CBP20 mRNA Cap-Binding complex (CBC) > component CBP80

Organism: Chlamydomonas reinhardtii
Source: MapMan bin assignment (PLAZA 5.0)

Genes assigned to this bin (1):
- CHLRE_12g524100v5 (uncharacterized protein)

Identifier: 16.1.3.1
Parent bin: RNA processing > RNA 5'-end capping > CBP80-CBP20 mRNA Cap-Binding complex (CBC)
